Organism: Setaria viridis
Source: MapMan bin assignment (PLAZA 5.0)

Genes assigned to this bin (1):
- LOC117858445 (protein PLASTID TRANSCRIPTIONALLY ACTIVE 12, chloroplastic)

MapMan bin: External stimuli response > temperature > sensing and signalling > transcriptional coactivator (HEMERA)
Identifier: 26.4.1.3
Parent bin: External stimuli response > temperature > sensing and signalling
